RNA polymerase in Luteitalea pratensis DSM 100886

Genome GCF_001618865.1 (Acidobacteriota); 9 of 16 orthologous groups present.

- RpoA, DNA-directed RNA polymerase, alpha subunit/40 kD subunit (COG0202): LuPra_RS24160 (WP_110173138.1, 326 aa)
- RpoB, DNA-directed RNA polymerase, beta subunit/140 kD subunit (COG0085): LuPra_RS24355 (WP_110173172.1, 1445 aa)
- RpoC, DNA-directed RNA polymerase, beta' subunit/160 kD subunit (COG0086): LuPra_RS24350 (WP_110173171.1, 1405 aa)
- RpoD, DNA-directed RNA polymerase, sigma subunit (sigma70/sigma32) (COG0568): LuPra_RS29230 (WP_169812031.1, 603 aa)
- RpoE, DNA-directed RNA polymerase specialized sigma subunit, sigma24 family (COG1595): LuPra_RS00830 (WP_110169008.1, 192 aa), LuPra_RS00965 (WP_110169030.1, 174 aa), LuPra_RS01115 (WP_110169057.1, 197 aa), LuPra_RS02100 (WP_237050779.1, 183 aa), LuPra_RS03170 (WP_234800701.1, 183 aa), LuPra_RS04240 (WP_110169597.1, 193 aa), LuPra_RS04265 (WP_110169602.1, 198 aa), LuPra_RS04700 (WP_110169680.1, 210 aa), LuPra_RS04740 (WP_110169688.1, 176 aa), LuPra_RS04830 (WP_110169704.1, 196 aa), LuPra_RS04935 (WP_237050818.1, 192 aa), LuPra_RS05490 (WP_110169816.1, 188 aa), LuPra_RS05525 (WP_234800742.1, 190 aa), LuPra_RS05815 (WP_257724518.1, 329 aa), LuPra_RS05915 (WP_110169889.1, 197 aa), LuPra_RS06255 (WP_110169949.1, 179 aa), LuPra_RS06935 (WP_110170073.1, 189 aa), LuPra_RS07335 (WP_162271321.1, 179 aa), LuPra_RS08115 (WP_110170286.1, 162 aa), LuPra_RS08155 (WP_110170291.1, 291 aa), LuPra_RS08195 (WP_110170297.1, 199 aa), LuPra_RS08395 (WP_234800791.1, 211 aa), LuPra_RS08525 (WP_110170356.1, 188 aa), LuPra_RS08975 (WP_234800917.1, 199 aa), LuPra_RS09340 (WP_110170494.1, 180 aa), LuPra_RS09530 (WP_157898946.1, 201 aa), LuPra_RS10475 (WP_110170687.1, 196 aa), LuPra_RS11460 (WP_110170865.1, 177 aa), LuPra_RS11900 (WP_257724525.1, 158 aa), LuPra_RS12030 (WP_110170965.1, 189 aa), LuPra_RS12150 (WP_234800853.1, 184 aa), LuPra_RS12275 (WP_257724507.1, 173 aa), LuPra_RS12435 (WP_110171040.1, 201 aa), LuPra_RS12555 (WP_234800859.1, 196 aa), LuPra_RS12680 (WP_110171086.1, 285 aa), LuPra_RS12690 (WP_237050908.1, 171 aa), LuPra_RS13125 (WP_110171167.1, 198 aa), LuPra_RS13235 (WP_257724530.1, 181 aa), LuPra_RS13305 (WP_110171200.1, 117 aa), LuPra_RS13355 (WP_110171209.1, 188 aa), LuPra_RS13475 (WP_237050913.1, 229 aa), LuPra_RS13530 (WP_234800875.1, 237 aa), LuPra_RS13610 (WP_110174675.1, 198 aa), LuPra_RS13645 (WP_110171260.1, 193 aa), LuPra_RS13755 (WP_110171276.1, 185 aa), LuPra_RS13865 (WP_110171296.1, 242 aa), LuPra_RS13935 (WP_234800881.1, 197 aa), LuPra_RS13965 (WP_234800882.1, 185 aa), LuPra_RS14015 (WP_110171324.1, 191 aa), LuPra_RS15670 (WP_110171613.1, 187 aa), LuPra_RS17955 (WP_110172016.1, 211 aa), LuPra_RS18645 (WP_110172143.1, 197 aa), LuPra_RS20120 (WP_110172405.1, 200 aa), LuPra_RS21175 (WP_157899500.1, 194 aa), LuPra_RS21255 (WP_110172606.1, 218 aa), LuPra_RS23040 (WP_234800519.1, 198 aa), LuPra_RS23725 (WP_110173056.1, 190 aa), LuPra_RS25835 (WP_110173432.1, 199 aa), LuPra_RS26030 (WP_110173467.1, 190 aa), LuPra_RS26055 (WP_234800558.1, 190 aa), LuPra_RS26195 (WP_110173492.1, 312 aa), LuPra_RS26575 (WP_237050710.1, 194 aa), LuPra_RS26765 (WP_110173596.1, 242 aa), LuPra_RS27260 (WP_234800972.1, 207 aa), LuPra_RS27360 (WP_110173699.1, 208 aa), LuPra_RS27390 (WP_234800582.1, 206 aa), LuPra_RS28095 (WP_157899785.1, 190 aa), LuPra_RS28725 (WP_110173952.1, 812 aa), LuPra_RS29830 (WP_110174153.1, 180 aa), LuPra_RS30005 (WP_110174182.1, 226 aa), LuPra_RS30330 (WP_110174239.1, 210 aa)
- RpoN, DNA-directed RNA polymerase specialized sigma subunit, sigma54 homolog (COG1508): LuPra_RS17585 (WP_110171948.1, 481 aa)
- RpoZ, DNA-directed RNA polymerase, subunit K/omega (COG1758): LuPra_RS19045 (WP_110172216.1, 69 aa)
- FliA, DNA-directed RNA polymerase specialized sigma subunit (COG1191): LuPra_RS07235 (WP_110170130.1, 283 aa), LuPra_RS18200 (WP_157899358.1, 248 aa)
- RPC10, DNA-directed RNA polymerase, subunit RPC12/RpoP, contains C4-type Zn-finger (COG1996): LuPra_RS05145 (WP_157898759.1, 648 aa)
Not found in this genome: RpoE (COG3343), RpoEps (COG5503), RpoF (COG1460), RPB5 (COG2012), RPB7 (COG1095), RPB9 (COG1594), RPB11 (COG1761)
